Protein homeostasis > ubiquitin-proteasome system > ubiquitin-fold protein conjugation > Cullin-based ubiquitylation complexes > SKP1-CUL1-FBX (SCF) E3 ubiquitin ligase complexes > F-BOX substrate adaptor activities > substrate adaptor (FBX)
Schrenkiella parvula, MapMan bin assignment (PLAZA 5.0)

Identifier: 19.2.2.8.1.4.3
Parent bin: Protein homeostasis > ubiquitin-proteasome system > ubiquitin-fold protein conjugation > Cullin-based ubiquitylation complexes > SKP1-CUL1-FBX (SCF) E3 ubiquitin ligase complexes > F-BOX substrate adaptor activities

Genes assigned to this bin (57):
Sp1g04910 Sp1g09480 Sp1g10550 Sp1g11955 Sp1g18960 Sp1g19320 Sp1g19720 Sp1g21160 Sp1g26020 Sp1g34260 Sp1g38200 Sp1g41210 Sp2g03160 Sp2g05780 Sp2g10310 Sp2g11030 Sp2g19920 Sp2g26610 Sp2g29420 Sp2g29550 Sp3g05160 Sp3g21600 Sp3g30310 Sp3g32580 Sp3g32590
Sp4g03050 Sp4g23470 Sp5g01820 Sp5g02050 Sp5g06085 Sp5g07800 Sp5g07940 Sp5g12030 Sp5g22120 Sp5g32170 Sp5g33240 Sp6g03930 Sp6g04950 Sp6g05180 Sp6g05200 Sp6g05210 Sp6g05220 Sp6g05700 Sp6g08650 Sp6g12720 Sp6g15040 Sp6g19570 Sp6g28420 Sp7g01980 Sp7g02740
Sp7g03220 Sp7g15660 Sp7g28520 Sp7g28530 Sp7g28550 Sp7g33710 SpUn0889_0010
